Organism: Loktanella fryxellensis. Proteins placed by automatic annotation (unreviewed entries).

Other members. Genes: lspA (SAMN04488003_102126, A0A1H7ZSP5)

Pathway: lipoprotein biosynthesis (signal peptide cleavage) (protein modification) in Loktanella fryxellensis.
